One subsystem of Haecon_GEMv03 (haecon-GEM), a genome-scale metabolic model of Haemonchus contortus: 13 reactions and 6 genes.

1. phytanoyl-CoA, 2-oxoglutarate:oxygen oxidoreductase (2-hydroxylating), EC 1.14.11.18
   AKG + O2 + (3R)-phytanoyl-CoA → (3R)-2-hydroxyphytanoyl-CoA + CO2 + succinate  (peroxisome)
   Genes: V3C99_008294
   Evidence: PMID 8954107, 16186124, 11555634

2. MAR03488, EC 1.14.11.18
   H2O + NAD+ + (2R)-pristanal → (2R)-pristanic acid + 2 H+ + NADH  (peroxisome)
   Genes: V3C99_008294
   Evidence: PMID 9662422, 11356164

3. MAR03491, EC 5.1.99.4
   (2R)-pristanoyl-CoA ⇌ (2S)-pristanoyl-CoA  (peroxisome)
   Genes: V3C99_007607
   Evidence: PMID 11060344, 11060359, 7649182

4. MAR03498, EC 1.3.3.6
   (2S)-pristanoyl-CoA + FAD → FADH2 + trans-2,3-dehydropristanoyl-CoA  (peroxisome)
   Genes: V3C99_004769
   Evidence: PMID 11356164, 9271077, 8387517, 8943006, 15599942

5. MAR03501, EC 4.2.1.17
   H2O + trans-2,3-dehydropristanoyl-CoA → 3-hydroxypristanoyl-CoA  (peroxisome)
   Genes: V3C99_005832 and V3C99_013502
   Evidence: PMID 11060359, 16385454, 8902629, 9089413

6. 4,8,12-trimethyltridecanoyl-CoA:propanoyl-CoA C2-4,8,12-trimethyltridecanoyltransferase, EC 2.3.1.154
   3-ketopristanoyl-CoA + CoA → 4,8,12-trimethyltridecanoyl-CoA + propanoyl-CoA  (peroxisome)
   Genes: V3C99_015297
   Evidence: PMID 10706581, 16685654

7. MAR03506, EC 1.3.3.6
   4,8,12-trimethyltridecanoyl-CoA + FAD → (4R,8R,12R)-trimethyl-(2E)-tridecenoyl-CoA + FADH2  (peroxisome)
   Genes: V3C99_004769
   Evidence: PMID 11356164, 9271077, 9469587

8. MAR03508, EC 4.2.1.17
   (4R,8R,12R)-trimethyl-(2E)-tridecenoyl-CoA + H2O → 3(R)-hydroxy-(4R,8R,12R)-trimethyl-tridecanoyl-CoA  (peroxisome)
   Genes: V3C99_005832 and V3C99_013502
   Evidence: PMID 11060359

9. MAR03510, EC 2.3.1.16
   3-oxo-(4R,8R,12R)-trimethyl-tridecanoyl-CoA + CoA → (2R,6R,10R)-trimethyl-hendecanoyl-CoA + acetyl-CoA  (peroxisome)
   Genes: V3C99_015297
   Evidence: PMID 11060359

10. MAR03511, EC 5.1.99.4
   (2R,6R,10R)-trimethyl-hendecanoyl-CoA → (2S,6R,10R)-trimethyl-hendecanoyl-CoA  (peroxisome)
   Genes: V3C99_007607
   Evidence: PMID 11060359

11. MAR03512, EC 1.3.3.6
   (2S,6R,10R)-trimethyl-hendecanoyl-CoA + FAD → (2S,6R,10R)-trimethyl-(2E)-hendecenoyl-CoA + FADH2  (peroxisome)
   Genes: V3C99_004769
   Evidence: PMID 11356164, 9271077

12. MAR03513, EC 4.2.1.17
   (2S,6R,10R)-trimethyl-(2E)-hendecenoyl-CoA + H2O → 3(R)-hydroxy-(2S,6R,10)-trimethyl-hendecanoyl-CoA  (peroxisome)
   Genes: V3C99_005832 and V3C99_013502
   Evidence: PMID 11060359

13. MAR03515, EC 2.3.1.154
   3-oxo-(2S,6R,10R)-trimethyl-hendecanoyl-CoA + CoA → 4(R),8-dimethyl-nonanoyl-CoA + propanoyl-CoA  (peroxisome)
   Genes: V3C99_015297
   Evidence: PMID 11060359

Subsystem: Beta oxidation of phytanic acid (peroxisomal)